One subsystem of KBase model GCF_000737515.1, a genome-scale metabolic model of Hymenobacter sp. APR13: 6 reactions and 14 genes.
The model file names no subsystems; reactions are grouped by the subsystem or pathway that their identifiers have in BiGG, VMH, KEGG or MetaCyc, so a group may be only a fragment of its pathway.

1. dTTP:alpha-D-glucose-1-phosphate thymidylyltransferase, EC 2.7.7.24
   Glucose-1-phosphate + TTP <=> PPi + dTDPglucose  (cytosol)
   Genes: N008_RS11915 and N008_RS06715 and N008_RS07395 and N008_RS05740

2. dTDPglucose 4,6-hydro-lyase, EC 4.2.1.46
   dTDPglucose => H2O + dTDP-4-oxo-6-deoxy-D-glucose  (cytosol)
   Genes: N008_RS07405

3. dTDP-4-dehydro-6-deoxy-D-glucose 3,5-epimerase, EC 5.1.3.13
   dTDP-4-oxo-6-deoxy-D-glucose <=> dTDP-4-oxo-L-rhamnose  (cytosol)
   Genes: N008_RS01525 and N008_RS10245

4. dTDP-6-deoxy-L-mannose:NADP+ 4-oxidoreductase, EC 1.1.1.133
   NADP + dTDP-rhamnose <=> NADPH + H+ + dTDP-4-oxo-L-rhamnose  (cytosol)
   Genes: N008_RS20845 and N008_RS11940 and N008_RS04550 and N008_RS09155

5. 1D-myo-Inositol 3-phosphate phosphohydrolase, EC 3.1.3.25
   H2O + Inositol 3-phosphate => Phosphate + L-Inositol  (cytosol)
   Genes: N008_RS08410 and N008_RS01565

6. myo-Inositol:NAD+ 2-oxidoreductase, EC 1.1.1.18
   NAD + L-Inositol <=> NADH + H+ + 2-Inosose  (cytosol)
   Genes: N008_RS00270

Subsystem: Streptomycin biosynthesis